# Lipid metabolism > fatty acid biosynthesis > plastidial fatty acid synthase (ptFAS) system > termination of fatty acid chains > palmitoyl-ACP thioesterase (FATB)

Organism: Carica papaya
Source: MapMan bin assignment (PLAZA 5.0)

Genes assigned to this bin (1):
- Cpa.g.sc4.167

Identifier: 5.1.4.7.2
Parent bin: Lipid metabolism > fatty acid biosynthesis > plastidial fatty acid synthase (ptFAS) system > termination of fatty acid chains
